Thiamine metabolism in Lachancea fermentati
Subsystem of ecModel_batch_curated (Yeast-Species-GEMs, ec_Lachancea_fermentati_GEM), a genome-scale metabolic model of Lachancea fermentati. It holds 13 reactions and 9 genes.

1. acid phosphatase (secreted) (r_0116), EC 3.1.3.2
   FMN + H2O → phosphate + riboflavin  (extracellular)
   Genes: A0A1G4M750_LACFM or A0A1G4MLA1_LACFM or A0A1G4MD04_LACFM

2. hydroxyethylthiazole kinase (r_0556), EC 2.5.1.3, 2.7.1.50
   5-(2-hydroxyethyl)-4-methylthiazole + ATP → 4-methyl-5-(2-phosphonooxyethyl)thiazole + ADP + H+  (cytoplasm)
   Genes: A0A1G4M988_LACFM

3. thiamine-phosphate diphosphorylase (r_1036), EC 2.5.1.3, 2.7.1.50
   4-amino-2-methyl-5-diphosphomethylpyrimidine + 4-methyl-5-(2-phosphonooxyethyl)thiazole + H+ → diphosphate + TMP  (cytoplasm)
   Genes: A0A1G4M988_LACFM

4. hydroxymethylpyrimidine kinase (ATP) (r_0561), EC 2.7.1.49, 2.7.4.7
   4-amino-5-hydroxymethyl-2-methylpyrimidine + ATP → 4-amino-2-methyl-5-phosphomethylpyrimidine + ADP + H+  (cytoplasm)
   Genes: A0A1G4MH94_LACFM

5. phosphomethylpyrimidine kinase (r_0903), EC 2.7.1.49, 2.7.4.7
   4-amino-2-methyl-5-phosphomethylpyrimidine + ATP → 4-amino-2-methyl-5-diphosphomethylpyrimidine + ADP  (cytoplasm)
   Genes: A0A1G4MH94_LACFM

6. thiamin diphosphatase (r_1032), EC 3.1.3.2
   2 H2O + TDP → H+ + 2 phosphate + thiamine  (extracellular)
   Genes: A0A1G4M750_LACFM or A0A1G4MLA1_LACFM or A0A1G4MD04_LACFM

7. thiamin phosphatase (r_1033), EC 3.1.3.2
   H2O + TMP → phosphate + thiamine  (extracellular)
   Genes: A0A1G4M750_LACFM or A0A1G4MLA1_LACFM or A0A1G4MD04_LACFM

8. adenylate kinase (arm) (arm_r_0148)
   AMP + ATP → pmet_r_0148  (cytoplasm)
   Genes: A0A1G4M7N3_LACFM or A0A1G4MJL6_LACFM

9. adenylate kinase (No1) (r_0148No1)
   pmet_r_0148 + 5.5556e-06 prot_A0A1G4M7N3 → 2 ADP  (cytoplasm)
   Genes: A0A1G4M7N3_LACFM

10. adenylate kinase (No2) (r_0148No2)
   pmet_r_0148 + 5.5556e-06 prot_A0A1G4MJL6 → 2 ADP  (cytoplasm)
   Genes: A0A1G4MJL6_LACFM

11. alkaline phosphatase (dihydroneopterin) (No1) (r_0188No1)
   7,8-dihydroneopterin 3'-triphosphate + 3 H2O + 1.2346e-07 prot_A0A1G4MI71 → 7,8-dihydroneopterin + 2 H+ + 3 phosphate  (cytoplasm)
   Genes: A0A1G4MI71_LACFM

12. thiamine diphosphokinase (No1) (r_1034No1)
   ATP + thiamine + 0.0040258 prot_A0A1G4MGI9 → AMP + H+ + TDP  (cytoplasm)
   Genes: A0A1G4MGI9_LACFM

13. thiamine-diphosphate kinase (No1) (r_1035No1)
   ATP + TDP + 0.0040258 prot_A0A1G4MGI9 → ADP + thiamine(1+) triphosphate(4-)  (cytoplasm)
   Genes: A0A1G4MGI9_LACFM